Organism: Acidipropionibacterium jensenii. Proteins placed by automatic annotation (unreviewed entries).

Sub-pathway: AMP from ADP
Step 1 of 1: adenylate kinase (EC 2.7.4.3). Genes: adk (NCTC13652_02269, A0A448P1H7)
  AMP + ATP = 2 ADP [RHEA:12973]

Sub-pathway: AMP from adenine
Step 1 of 1: adenine phosphoribosyltransferase (EC 2.4.2.7). Genes: apt (NCTC13652_00314, A0A3S4V553)
  AMP + diphosphate = 5-phospho-alpha-D-ribose 1-diphosphate + adenine [RHEA:16609]

Pathway: AMP biosynthesis via salvage pathway (purine metabolism) in Acidipropionibacterium jensenii.
